Organism: Thiomonas bhubaneswarensis. Proteins placed by automatic annotation (unreviewed entries).

Member: tRNA (guanine(46)-N(7))-methyltransferase (EC 2.1.1.33). Genes: trmB (Ga0061069_105220, A0A0K6I2F5)
  guanosine(46) in tRNA + S-adenosyl-L-methionine = N(7)-methylguanosine(46) in tRNA + S-adenosyl-L-homocysteine [RHEA:42708]

Pathway: N(7)-methylguanine-tRNA biosynthesis (trna modification) in Thiomonas bhubaneswarensis.
